Organism: Altericroceibacterium spongiae. Proteins placed by automatic annotation (unreviewed entries).

Sub-pathway: L-homocysteine from S-adenosyl-L-homocysteine
Step 1 of 1: adenosylhomocysteinase (EC 3.13.2.1). Genes: ahcY (D6851_12870, A0A420EF85)
  S-adenosyl-L-homocysteine + H2O = L-homocysteine + adenosine [RHEA:21708]

Pathway: L-homocysteine biosynthesis (amino-acid biosynthesis) in Altericroceibacterium spongiae.
